Nitrate reduction (assimilation) in Streptomyces kanamyceticus

Class: Nitrogen metabolism. Proteins placed by automatic annotation (unreviewed entries).

Member: assimilatory sulfite reductase (ferredoxin) (EC 1.8.7.1). Genes: CP970_29765 (A0A5J6GHK5), CP970_25330 (A0A5J6GIA4)
  hydrogen sulfide + 6 oxidized [2Fe-2S]-[ferredoxin] + 3 H2O = sulfite + 6 reduced [2Fe-2S]-[ferredoxin] + 7 H(+) [RHEA:23132]
